Xylan degradation in Coprinopsis cinerea okayama7#130

Class: Glycan degradation. Proteins placed by automatic annotation (unreviewed entries).

Other members. Genes: CC1G_12457 (A8NKZ6), CC1G_04177 (A8NW94), CC1G_12474 (A8NZY3), CC1G_08946 (A8P4P6), CC1G_12867 (A8P8F0), CC1G_08258 (A8PG06)
